Organism: Calothrix parasitica NIES-267. Proteins placed by automatic annotation (unreviewed entries).

Sub-pathway: pyridoxal 5'-phosphate from pyridoxine 5'-phosphate
Step 1 of 1: pyridoxal 5'-phosphate synthase (EC 1.4.3.5). Genes: pdxH (NIES267_51870, A0A1Z4LWR4)
  pyridoxine 5'-phosphate + O2 = pyridoxal 5'-phosphate + H2O2 [RHEA:15149]
  pyridoxamine 5'-phosphate + O2 + H2O = pyridoxal 5'-phosphate + H2O2 + NH4(+) [RHEA:15817]

Pathway: pyridoxal 5'-phosphate salvage (cofactor metabolism) in Calothrix parasitica NIES-267.
